Glutathione metabolism in Paracoccus solventivorans

Class: Sulfur metabolism. Proteins placed by automatic annotation (unreviewed entries).

Member: glutathione gamma-glutamate hydrolase (EC 3.4.19.13); gamma-glutamyltransferase (EC 2.3.2.2). Genes: SAMN05444389_11152 (A0A1M7JC34)
  glutathione + H2O = L-cysteinylglycine + L-glutamate [RHEA:28807]
  an N-terminal (5-L-glutamyl)-[peptide] + an alpha-amino acid = 5-L-glutamyl amino acid + an N-terminal L-alpha-aminoacyl-[peptide] [RHEA:23904]
  an S-substituted glutathione + H2O = an S-substituted L-cysteinylglycine + L-glutamate [RHEA:59468]
Member: glutathione gamma-glutamate hydrolase (EC 3.4.19.13); gamma-glutamyltransferase (EC 2.3.2.2). Genes: SAMN05444389_106141 (A0A1M7HJY5)
  an S-substituted glutathione + H2O = an S-substituted L-cysteinylglycine + L-glutamate [RHEA:59468]
  an N-terminal (5-L-glutamyl)-[peptide] + an alpha-amino acid = 5-L-glutamyl amino acid + an N-terminal L-alpha-aminoacyl-[peptide] [RHEA:23904]
  glutathione + H2O = L-cysteinylglycine + L-glutamate [RHEA:28807]
